Isopentenyl diphosphate biosynthesis via DXP pathway in Dehalogenimonas alkenigignens

Class: Isoprenoid biosynthesis. Proteins placed by automatic annotation (unreviewed entries).

Sub-pathway: isopentenyl diphosphate from 1-deoxy-D-xylulose 5-phosphate
Step 1 of 6: 1-deoxy-D-xylulose-5-phosphate reductoisomerase (EC 1.1.1.267). Genes: dxr (DEALK_03660, A0A0W0GG43)
  2-C-methyl-D-erythritol 4-phosphate + NADP(+) = 1-deoxy-D-xylulose 5-phosphate + NADPH + H(+) [RHEA:13717]
Step 2 of 6: 2-C-methyl-D-erythritol 4-phosphate cytidylyltransferase (EC 2.7.7.60). Genes: ispD (DEALK_06170, A0A0W0GGT5)
  2-C-methyl-D-erythritol 4-phosphate + CTP + H(+) = 4-CDP-2-C-methyl-D-erythritol + diphosphate [RHEA:13429]
Step 3 of 6: 4-(cytidine 5'-diphospho)-2-C-methyl-D-erythritol kinase (EC 2.7.1.148). Genes: ispE (DEALK_01710, A0A0W0GL15)
  4-CDP-2-C-methyl-D-erythritol + ATP = 4-CDP-2-C-methyl-D-erythritol 2-phosphate + ADP + H(+) [RHEA:18437]
Step 4 of 6: 2-C-methyl-D-erythritol 2,4-cyclodiphosphate synthase (EC 4.6.1.12). Genes: ispF (DEALK_06180, A0A0W0GGX1)
  4-CDP-2-C-methyl-D-erythritol 2-phosphate = 2-C-methyl-D-erythritol 2,4-cyclic diphosphate + CMP [RHEA:23864]
Step 5 of 6: (E)-4-hydroxy-3-methylbut-2-enyl-diphosphate synthase (flavodoxin) (EC 1.17.7.3). Genes: ispG (DEALK_03680, A0A0W0GG32)
  (2E)-4-hydroxy-3-methylbut-2-enyl diphosphate + oxidized [flavodoxin] + H2O + 2 H(+) = 2-C-methyl-D-erythritol 2,4-cyclic diphosphate + reduced [flavodoxin] [RHEA:43604]
Step 6 of 6: 4-hydroxy-3-methylbut-2-enyl diphosphate reductase (EC 1.17.7.4). Genes: ispH (DEALK_08690, A0A0W0GHI1)
  dimethylallyl diphosphate + 2 oxidized [2Fe-2S]-[ferredoxin] + H2O = (2E)-4-hydroxy-3-methylbut-2-enyl diphosphate + 2 reduced [2Fe-2S]-[ferredoxin] + 2 H(+) [RHEA:24825]
  isopentenyl diphosphate + 2 oxidized [2Fe-2S]-[ferredoxin] + H2O = (2E)-4-hydroxy-3-methylbut-2-enyl diphosphate + 2 reduced [2Fe-2S]-[ferredoxin] + 2 H(+) [RHEA:24488]
